AGORA2 Clostridiales incertae sedis nov ERR2221176: Peptide metabolism
Organism: Clostridiales incertae sedis nov ERR2221176
18 reactions and 5 genes.

- L-alanyl-L-aspartate + Water ⇌ L-alanine + L-aspartate in the cytosol. Hydrolysis of L-alanyl-L-aspartate (EC 3.4.11.23), encoded by (Clostridiales_incertae_sedis_nov_ERR2221176.RAST.CDS.3109 or Clostridiales_incertae_sedis_nov_ERR2221176.RAST.CDS.2338 or Clostridiales_incertae_sedis_nov_ERR2221176.RAST.CDS.2339) or Clostridiales_incertae_sedis_nov_ERR2221176.RAST.CDS.3803 or (Clostridiales_incertae_sedis_nov_ERR2221176.RAST.CDS.2338 or Clostridiales_incertae_sedis_nov_ERR2221176.RAST.CDS.3109 or Clostridiales_incertae_sedis_nov_ERR2221176.RAST.CDS.2339) or Clostridiales_incertae_sedis_nov_ERR2221176.RAST.CDS.1013.
- L-alanyl-L-glutamine + Water ⇌ L-alanine + L-glutamine in the cytosol. Hydrolysis of L-alanyl-L-glutamine (EC 3.4.11.23), encoded by (Clostridiales_incertae_sedis_nov_ERR2221176.RAST.CDS.2339 or Clostridiales_incertae_sedis_nov_ERR2221176.RAST.CDS.3109 or Clostridiales_incertae_sedis_nov_ERR2221176.RAST.CDS.2338) or Clostridiales_incertae_sedis_nov_ERR2221176.RAST.CDS.3803 or (Clostridiales_incertae_sedis_nov_ERR2221176.RAST.CDS.2339 or Clostridiales_incertae_sedis_nov_ERR2221176.RAST.CDS.2338 or Clostridiales_incertae_sedis_nov_ERR2221176.RAST.CDS.3109) or Clostridiales_incertae_sedis_nov_ERR2221176.RAST.CDS.1013.
- L-alanyl-L-glutamate + Water ⇌ L-alanine + L-glutamate in the cytosol. Hydrolysis of L-alanyl-L-glutamate (EC 3.4.11.23), encoded by (Clostridiales_incertae_sedis_nov_ERR2221176.RAST.CDS.2339 or Clostridiales_incertae_sedis_nov_ERR2221176.RAST.CDS.3109 or Clostridiales_incertae_sedis_nov_ERR2221176.RAST.CDS.2338) or Clostridiales_incertae_sedis_nov_ERR2221176.RAST.CDS.3803 or (Clostridiales_incertae_sedis_nov_ERR2221176.RAST.CDS.2338 or Clostridiales_incertae_sedis_nov_ERR2221176.RAST.CDS.3109 or Clostridiales_incertae_sedis_nov_ERR2221176.RAST.CDS.2339) or Clostridiales_incertae_sedis_nov_ERR2221176.RAST.CDS.1013.
- L-alanylglycine + Water ⇌ L-alanine + Glycine in the cytosol. Hydrolysis of L-alanylglycine (EC 3.4.11.23), encoded by (Clostridiales_incertae_sedis_nov_ERR2221176.RAST.CDS.2339 or Clostridiales_incertae_sedis_nov_ERR2221176.RAST.CDS.3109 or Clostridiales_incertae_sedis_nov_ERR2221176.RAST.CDS.2338) or Clostridiales_incertae_sedis_nov_ERR2221176.RAST.CDS.3803 or (Clostridiales_incertae_sedis_nov_ERR2221176.RAST.CDS.2338 or Clostridiales_incertae_sedis_nov_ERR2221176.RAST.CDS.3109 or Clostridiales_incertae_sedis_nov_ERR2221176.RAST.CDS.2339) or Clostridiales_incertae_sedis_nov_ERR2221176.RAST.CDS.1013.
- L-alanyl-L-histidine + Water ⇌ L-alanine + L-histidine in the cytosol. Hydrolysis of L-alanyl-L-histidine (EC 3.4.11.23), encoded by (Clostridiales_incertae_sedis_nov_ERR2221176.RAST.CDS.2338 or Clostridiales_incertae_sedis_nov_ERR2221176.RAST.CDS.3109 or Clostridiales_incertae_sedis_nov_ERR2221176.RAST.CDS.2339) or Clostridiales_incertae_sedis_nov_ERR2221176.RAST.CDS.3803 or (Clostridiales_incertae_sedis_nov_ERR2221176.RAST.CDS.2338 or Clostridiales_incertae_sedis_nov_ERR2221176.RAST.CDS.3109 or Clostridiales_incertae_sedis_nov_ERR2221176.RAST.CDS.2339) or Clostridiales_incertae_sedis_nov_ERR2221176.RAST.CDS.1013.
- L-alanyl-L-leucine + Water ⇌ L-alanine + L-leucine in the cytosol. Hydrolysis of L-alanyl-L-leucine (EC 3.4.11.23), encoded by (Clostridiales_incertae_sedis_nov_ERR2221176.RAST.CDS.2339 or Clostridiales_incertae_sedis_nov_ERR2221176.RAST.CDS.3109 or Clostridiales_incertae_sedis_nov_ERR2221176.RAST.CDS.2338) or Clostridiales_incertae_sedis_nov_ERR2221176.RAST.CDS.3803 or (Clostridiales_incertae_sedis_nov_ERR2221176.RAST.CDS.2339 or Clostridiales_incertae_sedis_nov_ERR2221176.RAST.CDS.2338 or Clostridiales_incertae_sedis_nov_ERR2221176.RAST.CDS.3109) or Clostridiales_incertae_sedis_nov_ERR2221176.RAST.CDS.1013.
- L-alanyl-L-threonine + Water ⇌ L-alanine + L-threonine in the cytosol. Hydrolysis of L-alanyl-L-threonine (EC 3.4.11.23), encoded by (Clostridiales_incertae_sedis_nov_ERR2221176.RAST.CDS.2338 or Clostridiales_incertae_sedis_nov_ERR2221176.RAST.CDS.3109 or Clostridiales_incertae_sedis_nov_ERR2221176.RAST.CDS.2339) or Clostridiales_incertae_sedis_nov_ERR2221176.RAST.CDS.3803 or (Clostridiales_incertae_sedis_nov_ERR2221176.RAST.CDS.3109 or Clostridiales_incertae_sedis_nov_ERR2221176.RAST.CDS.2338 or Clostridiales_incertae_sedis_nov_ERR2221176.RAST.CDS.2339) or Clostridiales_incertae_sedis_nov_ERR2221176.RAST.CDS.1013.
- Water + L-methionyl-L-alanine ⇌ L-alanine + L-methionine in the cytosol. Hydrolysis of L-methionyl-L-alanine (EC 3.4.11.23), encoded by (Clostridiales_incertae_sedis_nov_ERR2221176.RAST.CDS.2339 or Clostridiales_incertae_sedis_nov_ERR2221176.RAST.CDS.2338 or Clostridiales_incertae_sedis_nov_ERR2221176.RAST.CDS.3109) or Clostridiales_incertae_sedis_nov_ERR2221176.RAST.CDS.3803 or (Clostridiales_incertae_sedis_nov_ERR2221176.RAST.CDS.2338 or Clostridiales_incertae_sedis_nov_ERR2221176.RAST.CDS.3109 or Clostridiales_incertae_sedis_nov_ERR2221176.RAST.CDS.2339) or Clostridiales_incertae_sedis_nov_ERR2221176.RAST.CDS.1013.
- Glycyl-L-methionine + Water ⇌ Glycine + L-methionine in the cytosol. Hydrolysis of Glycyl-L-methionine (EC 3.4.11.23), encoded by (Clostridiales_incertae_sedis_nov_ERR2221176.RAST.CDS.3109 or Clostridiales_incertae_sedis_nov_ERR2221176.RAST.CDS.2338 or Clostridiales_incertae_sedis_nov_ERR2221176.RAST.CDS.2339) or Clostridiales_incertae_sedis_nov_ERR2221176.RAST.CDS.3803 or (Clostridiales_incertae_sedis_nov_ERR2221176.RAST.CDS.2339 or Clostridiales_incertae_sedis_nov_ERR2221176.RAST.CDS.2338 or Clostridiales_incertae_sedis_nov_ERR2221176.RAST.CDS.3109) or Clostridiales_incertae_sedis_nov_ERR2221176.RAST.CDS.1013.
- Glycyl-L-asparagine + Water ⇌ L-asparagine + Glycine in the cytosol. Hydrolysis of Glycyl-L-asparagine (EC 3.4.11.23), encoded by (Clostridiales_incertae_sedis_nov_ERR2221176.RAST.CDS.2339 or Clostridiales_incertae_sedis_nov_ERR2221176.RAST.CDS.3109 or Clostridiales_incertae_sedis_nov_ERR2221176.RAST.CDS.2338) or Clostridiales_incertae_sedis_nov_ERR2221176.RAST.CDS.3803 or (Clostridiales_incertae_sedis_nov_ERR2221176.RAST.CDS.2339 or Clostridiales_incertae_sedis_nov_ERR2221176.RAST.CDS.2338 or Clostridiales_incertae_sedis_nov_ERR2221176.RAST.CDS.3109) or Clostridiales_incertae_sedis_nov_ERR2221176.RAST.CDS.1013.
- Glycyl-L-aspartate + Water ⇌ L-aspartate + Glycine in the cytosol. Hydrolysis of Glycyl-L-aspartate (EC 3.4.11.23), encoded by (Clostridiales_incertae_sedis_nov_ERR2221176.RAST.CDS.3109 or Clostridiales_incertae_sedis_nov_ERR2221176.RAST.CDS.2338 or Clostridiales_incertae_sedis_nov_ERR2221176.RAST.CDS.2339) or Clostridiales_incertae_sedis_nov_ERR2221176.RAST.CDS.3803 or (Clostridiales_incertae_sedis_nov_ERR2221176.RAST.CDS.2339 or Clostridiales_incertae_sedis_nov_ERR2221176.RAST.CDS.2338 or Clostridiales_incertae_sedis_nov_ERR2221176.RAST.CDS.3109) or Clostridiales_incertae_sedis_nov_ERR2221176.RAST.CDS.1013.
- Glycyl-L-glutamine + Water ⇌ L-glutamine + Glycine in the cytosol. Hydrolysis of Glycyl-L-glutamine (EC 3.4.11.23), encoded by (Clostridiales_incertae_sedis_nov_ERR2221176.RAST.CDS.3109 or Clostridiales_incertae_sedis_nov_ERR2221176.RAST.CDS.2338 or Clostridiales_incertae_sedis_nov_ERR2221176.RAST.CDS.2339) or Clostridiales_incertae_sedis_nov_ERR2221176.RAST.CDS.3803 or (Clostridiales_incertae_sedis_nov_ERR2221176.RAST.CDS.3109 or Clostridiales_incertae_sedis_nov_ERR2221176.RAST.CDS.2338 or Clostridiales_incertae_sedis_nov_ERR2221176.RAST.CDS.2339) or Clostridiales_incertae_sedis_nov_ERR2221176.RAST.CDS.1013.
- Glycyl-L-glutamate + Water ⇌ L-glutamate + Glycine in the cytosol. Hydrolysis of Glycyl-L-glutamate (EC 3.4.11.23), encoded by (Clostridiales_incertae_sedis_nov_ERR2221176.RAST.CDS.2338 or Clostridiales_incertae_sedis_nov_ERR2221176.RAST.CDS.3109 or Clostridiales_incertae_sedis_nov_ERR2221176.RAST.CDS.2339) or Clostridiales_incertae_sedis_nov_ERR2221176.RAST.CDS.3803 or (Clostridiales_incertae_sedis_nov_ERR2221176.RAST.CDS.3109 or Clostridiales_incertae_sedis_nov_ERR2221176.RAST.CDS.2338 or Clostridiales_incertae_sedis_nov_ERR2221176.RAST.CDS.2339) or Clostridiales_incertae_sedis_nov_ERR2221176.RAST.CDS.1013.
- Glycylleucine + Water ⇌ Glycine + L-leucine in the cytosol. Hydrolysis of Glycylleucine (EC 3.4.11.2), encoded by (Clostridiales_incertae_sedis_nov_ERR2221176.RAST.CDS.3109 or Clostridiales_incertae_sedis_nov_ERR2221176.RAST.CDS.2338 or Clostridiales_incertae_sedis_nov_ERR2221176.RAST.CDS.2339) or Clostridiales_incertae_sedis_nov_ERR2221176.RAST.CDS.3803 or (Clostridiales_incertae_sedis_nov_ERR2221176.RAST.CDS.2338 or Clostridiales_incertae_sedis_nov_ERR2221176.RAST.CDS.3109 or Clostridiales_incertae_sedis_nov_ERR2221176.RAST.CDS.2339) or Clostridiales_incertae_sedis_nov_ERR2221176.RAST.CDS.1013.
- Glycylphenylalanine + Water ⇌ Glycine + L-phenylalanine in the cytosol. Hydrolysis of Glycylphenylalanine (EC 3.4.11.2), encoded by (Clostridiales_incertae_sedis_nov_ERR2221176.RAST.CDS.3109 or Clostridiales_incertae_sedis_nov_ERR2221176.RAST.CDS.2338 or Clostridiales_incertae_sedis_nov_ERR2221176.RAST.CDS.2339) or Clostridiales_incertae_sedis_nov_ERR2221176.RAST.CDS.3803 or (Clostridiales_incertae_sedis_nov_ERR2221176.RAST.CDS.3109 or Clostridiales_incertae_sedis_nov_ERR2221176.RAST.CDS.2338 or Clostridiales_incertae_sedis_nov_ERR2221176.RAST.CDS.2339) or Clostridiales_incertae_sedis_nov_ERR2221176.RAST.CDS.1013.
- Glycylproline + Water ⇌ Glycine + L-proline in the cytosol. Hydrolysis of Prolylglycine (EC 3.4.13.18), encoded by (Clostridiales_incertae_sedis_nov_ERR2221176.RAST.CDS.2339 or Clostridiales_incertae_sedis_nov_ERR2221176.RAST.CDS.3109 or Clostridiales_incertae_sedis_nov_ERR2221176.RAST.CDS.2338) or Clostridiales_incertae_sedis_nov_ERR2221176.RAST.CDS.3803 or (Clostridiales_incertae_sedis_nov_ERR2221176.RAST.CDS.2339 or Clostridiales_incertae_sedis_nov_ERR2221176.RAST.CDS.3109 or Clostridiales_incertae_sedis_nov_ERR2221176.RAST.CDS.2338) or Clostridiales_incertae_sedis_nov_ERR2221176.RAST.CDS.1013.
- Glycyl-L-tyrosine + Water ⇌ Glycine + L-tyrosine in the cytosol. Hydrolysis of Glycyl-L-tyrosine (EC 3.4.11.23), encoded by (Clostridiales_incertae_sedis_nov_ERR2221176.RAST.CDS.2338 or Clostridiales_incertae_sedis_nov_ERR2221176.RAST.CDS.3109 or Clostridiales_incertae_sedis_nov_ERR2221176.RAST.CDS.2339) or Clostridiales_incertae_sedis_nov_ERR2221176.RAST.CDS.3803 or (Clostridiales_incertae_sedis_nov_ERR2221176.RAST.CDS.2338 or Clostridiales_incertae_sedis_nov_ERR2221176.RAST.CDS.3109 or Clostridiales_incertae_sedis_nov_ERR2221176.RAST.CDS.2339) or Clostridiales_incertae_sedis_nov_ERR2221176.RAST.CDS.1013.
- Gly-Cys + Water → L-cysteine + Glycine in the cytosol. Gly-Cys aminopeptidase, encoded by (Clostridiales_incertae_sedis_nov_ERR2221176.RAST.CDS.3109 or Clostridiales_incertae_sedis_nov_ERR2221176.RAST.CDS.2338 or Clostridiales_incertae_sedis_nov_ERR2221176.RAST.CDS.2339) or Clostridiales_incertae_sedis_nov_ERR2221176.RAST.CDS.3803 or (Clostridiales_incertae_sedis_nov_ERR2221176.RAST.CDS.2339 or Clostridiales_incertae_sedis_nov_ERR2221176.RAST.CDS.3109 or Clostridiales_incertae_sedis_nov_ERR2221176.RAST.CDS.2338) or Clostridiales_incertae_sedis_nov_ERR2221176.RAST.CDS.1013.

Genes: Clostridiales_incertae_sedis_nov_ERR2221176.RAST.CDS.3109, Clostridiales_incertae_sedis_nov_ERR2221176.RAST.CDS.2338, Clostridiales_incertae_sedis_nov_ERR2221176.RAST.CDS.2339, Clostridiales_incertae_sedis_nov_ERR2221176.RAST.CDS.3803, Clostridiales_incertae_sedis_nov_ERR2221176.RAST.CDS.1013